# Multi-process regulation > SnRK1-kinase regulatory system > SnRK1 protein kinase complex

Organism: Utricularia gibba
Source: MapMan bin assignment (PLAZA 5.0)

Multi-process regulation > SnRK1-kinase regulatory system > SnRK1 protein kinase complex > regulatory subunit beta (4):
unitig_749.g13687, unitig_578.g16663, unitig_899.g14929, unitig_736.g22406

Multi-process regulation > SnRK1-kinase regulatory system > SnRK1 protein kinase complex > regulatory subunit gamma (3):
unitig_22.g5542, unitig_744.g24644, unitig_8.g3949

Multi-process regulation > SnRK1-kinase regulatory system > SnRK1 protein kinase complex > regulatory subunit betagamma (2):
unitig_37.g12391, unitig_46.g18687

Identifier: 27.3.1
Parent bin: Multi-process regulation > SnRK1-kinase regulatory system
Child terms with annotated genes: Multi-process regulation > SnRK1-kinase regulatory system > SnRK1 protein kinase complex > regulatory subunit beta (4); Multi-process regulation > SnRK1-kinase regulatory system > SnRK1 protein kinase complex > regulatory subunit gamma (3); Multi-process regulation > SnRK1-kinase regulatory system > SnRK1 protein kinase complex > regulatory subunit betagamma (2)
